PpGpp biosynthesis in Agromyces protaetiae

Class: Purine metabolism. Proteins placed by automatic annotation (unreviewed entries).

Sub-pathway: ppGpp from GTP
Step 1 of 2: GTP diphosphokinase (EC 2.7.6.5). Genes: ET445_11680 (A0A4P6FFN6)
  GTP + ATP = guanosine 3'-diphosphate 5'-triphosphate + AMP [RHEA:22088]
